Pathway: Nitrogen metabolism - Scytonema sp. HK-05
KEGG pathway scyt00910
Organism: Scytonema sp. HK-05 (Prokaryotes > Bacteria > Cyanobacteriota > Scytonema)
The steps and any description are KEGG's general ones. This genome's genes are matched to them by orthology.
Class: Metabolism > Energy metabolism

The biological process of the nitrogen cycle is a complex interplay among different microorganisms catalyzing different reactions, where nitrogen is found in various oxidation states ranging from +5 in nitrate to -3 in ammonia. The core nitrogen cycle involves four reduction pathways and two oxidation pathways. Nitrogen fixation is the process of reducing atmospheric molecular nitrogen to ammonia, a biologically useful reduced form incorporated into amino acids and other vital compounds. The ability of fixing atmospheric nitrogen by the nitrogenase enzyme complex is present in restricted prokaryotes (diazotrophs). The other reduction pathways are assimilatory nitrate reduction and dissimilatory nitrate reduction both for conversion to ammonia, and denitrification. Denitrification is a respiration in which nitrate or nitrite is reduced as a terminal electron acceptor under low oxygen or anoxic conditions, producing gaseous nitrogen compounds (N2, NO and N2O) to the atmosphere. The two oxidation pathways are nitrification and anaerobic ammonium oxidation (anammox). Nitrification is the oxidation of ammonia (NH3) with oxygen into nitrite followed by the oxidation of nitrite into nitrate. The first step is performed by ammonia-oxidizing microorganisms (e.g., Nitrosomonas and Nitrosococcus) and the second step by nitrite-oxidizing microorganisms (e.g., Nitrobacter). Anammox is a biochemical process of oxidizing ammonium (NH4+) into dinitrogen gas (N2) using nitrite as an electron acceptor. It occurs in the anammoxosome, a membrane bound compartment inside the cytoplasm, of anammox bacteria (e.g., Planctomycetes).

Assimilatory nitrate reduction, nitrate => ammonia (module M00531, complete in this genome):
1. Nitrate => Nitrite. Nitrite + H2O + 2 Oxidized ferredoxin <=> Nitrate + 2 Reduced ferredoxin (R00791, EC 1.7.7.2). Catalysed by ferredoxin-nitrate reductase: SAMD_29010.
2. Nitrite => Ammonia. Ammonia + 2 H2O + 6 Oxidized ferredoxin <=> Nitrite + 6 Reduced ferredoxin + 6 H+ (R00790, EC 1.7.7.1). Catalysed by ferredoxin-nitrite reductase: nirA (SAMD_29030), SAMD_61520.

Further reactions:
* Nitrogen => Ammonia. 16 ATP + Nitrogen + 8 Reduced ferredoxin + 8 H+ + 16 H2O <=> 16 Orthophosphate + 16 ADP + 8 Oxidized ferredoxin + 2 Ammonia + Hydrogen (R05185, EC 1.18.6.1). Catalysed by nitrogenase molybdenum-iron protein alpha chain: SAMD_18560; nitrogenase iron protein NifH: SAMD_18570, SAMD_19170; nitrogenase molybdenum-iron protein beta chain: SAMD_18320.
* Ammonia => L-Glutamine. ATP + L-Glutamate + Ammonia <=> ADP + Orthophosphate + L-Glutamine (R00253, EC 6.3.1.2). Catalysed by glutamine synthetase: SAMD_72580.
* L-Glutamine => L-Glutamate. 2 L-Glutamate + 2 Oxidized ferredoxin <=> L-Glutamine + 2-Oxoglutarate + 2 Reduced ferredoxin + 2 H+ (R00021, EC 1.4.7.1). Catalysed by glutamate synthase (ferredoxin): SAMD_24050.
* L-Glutamate <=> Ammonia. L-Glutamate + NAD+ + H2O <=> 2-Oxoglutarate + Ammonia + NADH + H+ (R00243, EC 1.4.1.3). Catalysed by glutamate dehydrogenase (NAD(P)+): SAMD_26590.
* L-Glutamate <=> Ammonia. L-Glutamate + NADP+ + H2O <=> 2-Oxoglutarate + Ammonia + NADPH + H+ (R00248, EC 1.4.1.3). Catalysed by glutamate dehydrogenase (NAD(P)+): SAMD_26590.
* CO2 => HCO3-. HCO3- + H+ <=> CO2 + H2O (R10092, EC 4.2.1.1). Catalysed by carbonic anhydrase: SAMD_00570, SAMD_35960, SAMD_43300, SAMD_46850, SAMD_54860, SAMD_59350, SAMD_65550, SAMD_76870, SAMD_81010.
* HCO3- + Cyanate => Carbamate. Cyanate + H+ + HCO3- <=> CO2 + Carbamate (R03546, EC 4.2.1.104). Catalysed by cyanate lyase: cynS (SAMD_21960).
* 2-Nitropropane => Nitrite. Ethylnitronate + Oxygen + Reduced FMN <=> Acetaldehyde + Nitrite + FMN + H2O (R00025, EC 1.13.12.16). Catalysed by nitronate monooxygenase: SAMD_70400.
* Nitrile => Ammonia. Nitrile + 2 H2O <=> Carboxylate + Ammonia (R00540, EC 3.5.5.1). Catalysed by nitrilase: merR (SAMD_70360).

Other genes on the map:
* SAMD_29020: nitrite transporter NrtP [K02575]
* SAMD_46220: nitrate transport permease [K15577]
* SAMD_46240: nitrate transport ATP-binding subunits C and D [K15578; EC 7.3.2.4]

Modules complete in this genome:
* Assimilatory nitrate reduction, nitrate => ammonia (M00531)
* Nitrogen fixation, nitrogen => ammonia (M00175)
